MapMan bin: RNA processing > RNA modification > N6-threonylcarbamoylation > KEOPS/EKC threonylcarbamoyl-AMP synthase complex
Species: Oryza sativa ssp. japonica
Database: MapMan bin assignment (PLAZA 5.0)
Identifier: 16.5.2.2
Parent bin: RNA processing > RNA modification > N6-threonylcarbamoylation
Child terms with annotated genes: RNA processing > RNA modification > N6-threonylcarbamoylation > KEOPS/EKC threonylcarbamoyl-AMP synthase complex > component KAE1 (1); RNA processing > RNA modification > N6-threonylcarbamoylation > KEOPS/EKC threonylcarbamoyl-AMP synthase complex > component CGI121 (1); RNA processing > RNA modification > N6-threonylcarbamoylation > KEOPS/EKC threonylcarbamoyl-AMP synthase complex > component PCC1 (3)

RNA processing > RNA modification > N6-threonylcarbamoylation > KEOPS/EKC threonylcarbamoyl-AMP synthase complex > component KAE1 (1):
LOC4338033

RNA processing > RNA modification > N6-threonylcarbamoylation > KEOPS/EKC threonylcarbamoyl-AMP synthase complex > component CGI121 (1):
- LOC4325487 (uncharacterized LOC4325487)

RNA processing > RNA modification > N6-threonylcarbamoylation > KEOPS/EKC threonylcarbamoyl-AMP synthase complex > component PCC1 (3):
LOC4346149, LOC9266043, LOC9272617
